Acetoin degradation in Rhodothermus profundi

Class: Ketone degradation. Proteins placed by automatic annotation (unreviewed entries).

Other members. Genes: SAMN04488087_1619 (A0A1M6U1L7)
